Vesicle trafficking > ER export trafficking > vesicle tethering > TRAPP-I tethering complex > component TRAPPC6/TRS33
Brassica rapa, MapMan bin assignment (PLAZA 5.0)

Identifier: 22.1.3.1.6
Parent bin: Vesicle trafficking > ER export trafficking > vesicle tethering > TRAPP-I tethering complex

Genes assigned to this bin (1):
- BraA05t22994Z
